Prkar2a
Organism: Rattus norvegicus (translated from human by orthology)
Identifier: A0A0G2K405

Regulation collected from pathway and interaction resources:
- Prkar2a activates Prkar2a [DIP, HINT, HPRD, HPRD-phos, NetPath, SIGNOR, iPTMnet; PMID 7929081, 11985580, 17081989, 20708017, 27102985, 28572639, 31182485, 18452278, 18669648, 19664995, 20068231, 20166139, 20230923, 6293815, 11823486, 12672969, 14966294]
- Prkaca acts on Prkar2a [BioGRID, HINT, HPRD, PhosphoSite, phosphoELM; PMID 36827795, 24605759, 32707033, 35271311, 36890145]
- Prkar2b (cAMP-dependent protein kinase type II-beta regulatory subunit) acts on Prkar2a [Cui2007, HINT, PhosphoSite, Wang; PMID 26496610, 33961781, 11263724, 6293815]
- Cdk1 (Cyclin-dependent kinase 1) activates Prkar2a [BioGRID, HINT, Wang; PMID 1918018, 9852131, 32707033]
- Pja2 (E3 ubiquitin-protein ligase Praja-2) inhibits Prkar2a [HINT, SIGNOR; PMID 21423175, 24083380]
- Gsk3a (Glycogen synthase kinase-3 alpha) acts on Prkar2a [PhosphoPoint, PhosphoSite; PMID 6293815]
- Gsk3b acts on Prkar2a [PhosphoPoint, PhosphoSite; PMID 6293815]
- Ppp3ca acts on Prkar2a [DEPOD; PMID 9660947]
- Ppp3cb acts on Prkar2a [DEPOD; PMID 9660947]
- Ppp3cc acts on Prkar2a [DEPOD; PMID 9660947]
- Prkx acts on Prkar2a [HPRD, PhosphoPoint, PhosphoSite, phosphoELM; PMID 10026146]
- Ret (Proto-oncogene tyrosine-protein kinase receptor Ret) acts on Prkar2a [HPRD, PhosphoPoint; PMID 11886862]
- Signalling regulators without a cited paper, each activates Prkar2a: A6I3C7 [Cui2007, Wang]; Ccnb1, Cd2, Cd247, Npy4r, Ppp2r5d [Wang]
- Binding partners, no direction known: A6HHY7 [BioGRID, HINT, HPRD, IntAct, Lit-BM-17, SPIKE; PMID 10413680, 10764601, 16642035, 24083380, 26496610, 33961781, 9065479, 12634056]; A6HTX6 [BioGRID, HPRD; PMID 8621616, 10209101, 12672969, 9497389]; Akap10 [HPRD, SPIKE; PMID 9326583, 16189514]; Akap12 [HINT, HPRD, SPIKE; PMID 16642035, 35271311, 11316952, 12672969, 9497389]; Akap13 [BioGRID, Cui2007, DIP, HINT, HPRD, Wang; PMID 1618839, 7929081, 15383279, 12672969]; Akap3 [BioGRID, HINT, HPRD, Lit-BM-17; PMID 10319321, 11278869, 11696326]; Akap7 [HINT, HPRD, HuRI; PMID 27102985, 33961781, 12672969]; Akap8 [BioGRID, HPRD, Wang; PMID 10601332, 9473338]; Arfgef2 [HPRD, Lit-BM-17; PMID 12571360]; Ezr [HINT, HPRD, SPIKE, Wang; PMID 10799517, 12080047, 16189514]; Mycbpap [HPRD, SPIKE; PMID 12151104, 16189514]; Runx1t1 [HINT, HPRD, Lit-BM-17; PMID 11593431, 20708017]; Smad3 [HPRD, NetPath, SPIKE, Wang; PMID 14966294]; Smad4 [CancerCellMap, HPRD, NetPath, SPIKE, Wang; PMID 14966294]; Wasf1 [HPRD, SPIKE; PMID 10970852]